# Grm6
Organism: Rattus norvegicus (translated from human by orthology)
Evidence: text mining, prediction, high-throughput screens or automatic expansion of pathway diagrams; not curated as such by hand
Identifier: P35349
Protein name: Metabotropic glutamate receptor 6

Text-mined or predicted regulation:
1. Transcription factors without a cited paper, each regulates transcription of Grm6: Egr1 [PAZAR, DoRothEA confidence D]